Pentose phosphate pathway in Chitinophaga eiseniae

Class: Carbohydrate degradation. Proteins placed by automatic annotation (unreviewed entries).

Sub-pathway: D-ribose 5-phosphate from D-ribulose 5-phosphate (non-oxidative stage)
Step 1 of 1: ribose-5-phosphate isomerase (EC 5.3.1.6). Genes: rpiA (SAMN04488128_1011670, A0A1T4NMY0), rpiA (HGH91_26120, A0A847SJR4)
  aldehydo-D-ribose 5-phosphate = D-ribulose 5-phosphate [RHEA:14657]

Sub-pathway: D-ribulose 5-phosphate from D-glucose 6-phosphate (oxidative stage)
Step 1 of 3: glucose-6-phosphate dehydrogenase (NADP(+)) (EC 1.1.1.49); glucose-6-phosphate dehydrogenase [NAD(P)(+)] (EC 1.1.1.363). Genes: zwf (SAMN04488128_10171, A0A1T4KD44), zwf (SAMN04488128_101898, A0A1T4M1G4), zwf (HGH91_14535, A0A847STT2), zwf (HGH91_29255, A0A847SWP7)
  D-glucose 6-phosphate + NADP(+) = 6-phospho-D-glucono-1,5-lactone + NADPH + H(+) [RHEA:15841]
Step 2 of 3: 6-phosphogluconolactonase (EC 3.1.1.31). Genes: pgl (SAMN04488128_10172, A0A1T4KDE6), pgl (HGH91_29250, A0A847SVW7)
  6-phospho-D-glucono-1,5-lactone + H2O = 6-phospho-D-gluconate + H(+) [RHEA:12556]
Step 3 of 3: phosphogluconate dehydrogenase (NADP(+)-dependent, decarboxylating) (EC 1.1.1.44). Genes: SAMN04488128_10170 (A0A1T4KD47), gndA (HGH91_29260, A0A847SHG3)
  6-phospho-D-gluconate + NADP(+) = D-ribulose 5-phosphate + CO2 + NADPH [RHEA:10116]
